Organism: Frigidibacter mobilis. Proteins placed by automatic annotation (unreviewed entries).

Member: 4-hydroxybenzoate polyprenyltransferase (EC 2.5.1.39). Genes: ubiA (AKL17_4223, A0A159Z7M0)
  all-trans-octaprenyl diphosphate + 4-hydroxybenzoate = 4-hydroxy-3-(all-trans-octaprenyl)benzoate + diphosphate [RHEA:27782]
Member: 2-methoxy-6-polyprenyl-1,4-benzoquinol methylase (EC 2.1.1.201); demethylmenaquinone methyltransferase (EC 2.1.1.163). Genes: ubiE (AKL17_0805, A0A159Z235)
  a 2-methoxy-6-(all-trans-polyprenyl)benzene-1,4-diol + S-adenosyl-L-methionine = a 5-methoxy-2-methyl-3-(all-trans-polyprenyl)benzene-1,4-diol + S-adenosyl-L-homocysteine + H(+) [RHEA:28286]
  a 2-demethylmenaquinol + S-adenosyl-L-methionine = a menaquinol + S-adenosyl-L-homocysteine + H(+) [RHEA:42640]
Member: 3-demethylubiquinol 3-O-methyltransferase (EC 2.1.1.64); 2-polyprenyl-6-hydroxyphenol methylase (EC 2.1.1.222). Genes: ubiG (AKL17_4580, A0A159Z8E7)
  a 3-demethylubiquinol + S-adenosyl-L-methionine = a ubiquinol + S-adenosyl-L-homocysteine + H(+) [RHEA:44380]
  a 3-(all-trans-polyprenyl)benzene-1,2-diol + S-adenosyl-L-methionine = a 2-methoxy-6-(all-trans-polyprenyl)phenol + S-adenosyl-L-homocysteine + H(+) [RHEA:31411]
Other members. Genes: AKL17_2695 (A0A159Z679), AKL17_4652 (A0A159Z8L4), AKL17_0804 (A0A165SHA3)

Pathway: ubiquinone biosynthesis (cofactor biosynthesis) in Frigidibacter mobilis.
